# Glutathione metabolism - Bradymonas sediminis
KEGG pathway bsed00480
Organism: Bradymonas sediminis (Prokaryotes > Bacteria > Deltaproteobacteria > Bradymonas)
Genes are placed on KEGG's reference pathway by orthology. The organism may not use every step.
Only part of this genome's gene assignments is listed here.
Class: Metabolism > Metabolism of other amino acids

## Glutathione biosynthesis, glutamate => glutathione (module M00118, complete in this genome)
Step 1: L-Glutamate => gamma-L-Glutamyl-L-cysteine. ATP + L-Glutamate + L-Cysteine <=> ADP + Orthophosphate + gamma-L-Glutamyl-L-cysteine (R00894, EC 6.3.2.2). Catalysed by glutamate---cysteine ligase: DN745_08430.
Step 2: gamma-L-Glutamyl-L-cysteine => Glutathione. ATP + gamma-L-Glutamyl-L-cysteine + Glycine <=> ADP + Orthophosphate + Glutathione (R00497, EC 6.3.2.3). Catalysed by glutathione synthase: DN745_17865.

## Further reactions
* Glutathione => Glutathione disulfide. Hydrogen peroxide + 2 Glutathione <=> Glutathione disulfide + 2 H2O (R00274, EC 1.11.1.9). Catalysed by glutathione peroxidase: DN745_05440.
* Glutathione => Cys-Gly + L-Glutamate. Glutathione + H2O <=> Cys-Gly + L-Glutamate (R00494, EC 3.4.19.13). Catalysed by gamma-glutamyltranspeptidase / glutathione hydrolase: ggt (DN745_10870).
* Glutathione + L-Amino acid => (5-L-Glutamyl)-L-amino acid + Cys-Gly. Glutathione + L-Amino acid <=> Cys-Gly + (5-L-Glutamyl)-L-amino acid (R01262, EC 2.3.2.2). Catalysed by gamma-glutamyltranspeptidase / glutathione hydrolase: ggt.
* RX + Glutathione => R-S-Glutathione. RX + Glutathione <=> Halide + R-S-Glutathione (R03522, EC 2.5.1.18). Catalysed by glutathione S-transferase: DN745_05840, DN745_07140.
* R-S-Glutathione => R-S-Cysteinylglycine + L-Glutamate. R-S-Glutathione + H2O <=> R-S-Cysteinylglycine + L-Glutamate (R03916, EC 2.3.2.2). Catalysed by gamma-glutamyltranspeptidase / glutathione hydrolase: ggt.
* Glutathione <=> Cys-Gly + 5-Oxoproline (R11861, EC 4.3.2.7). Catalysed by glutathione-specific gamma-glutamylcyclotransferase: DN745_15775.
* NADP+ => NADPH. Isocitrate + NADP+ <=> 2-Oxoglutarate + CO2 + NADPH + H+ (R00267, EC 1.1.1.42). Catalysed by isocitrate dehydrogenase: DN745_12525.
* NADP+ => NADPH. 6-Phospho-D-gluconate + NADP+ <=> D-Ribulose 5-phosphate + CO2 + NADPH + H+ (R01528, EC 1.1.1.44). Catalysed by 6-phosphogluconate dehydrogenase: DN745_05310.
* NADP+ => NADPH. beta-D-Glucose 6-phosphate + NADP+ <=> D-Glucono-1,5-lactone 6-phosphate + NADPH + H+ (R02736, EC 1.1.1.363, 1.1.1.49). Catalysed by glucose-6-phosphate 1-dehydrogenase: zwf (DN745_05315).
* Putrescine => Spermidine. S-Adenosylmethioninamine + Putrescine <=> 5'-Methylthioadenosine + Spermidine (R01920, EC 2.5.1.16). Catalysed by spermidine synthase: DN745_05815, DN745_06665.
* Cadaverine => Aminopropylcadaverine. S-Adenosylmethioninamine + Cadaverine <=> 5'-Methylthioadenosine + Aminopropylcadaverine (R08359, EC 2.5.1.16). Catalysed by spermidine synthase: DN745_05815, DN745_06665.

## Modules complete in this genome
* Glutathione biosynthesis, glutamate => glutathione (M00118)
